C5-Branched dibasic acid metabolism - Anoxybacillus sp. PDR2
KEGG pathway and00660
Organism: Anoxybacillus sp. PDR2 (Prokaryotes > Bacteria > Bacilli > Anoxybacillus)
The steps and any description are KEGG's general ones. This genome's genes are matched to them by orthology.
Class: Metabolism > Carbohydrate metabolism

Isoleucine biosynthesis, pyruvate => 2-oxobutanoate (module M00535, partly present)
Step 1: Pyruvate => (R)-2-Methylmalate. Reaction R07399. No gene is listed for this step.
Step 2: (R)-2-Methylmalate <=> 2-Methylmaleate. (R)-2-Methylmalate <=> 2-Methylmaleate + H2O (R03896, EC 4.2.1.35). Catalysed by 3-isopropylmalate/(R)-2-methylmalate dehydratase large subunit: leuC (GRQ40_14125); 3-isopropylmalate/(R)-2-methylmalate dehydratase small subunit: leuD (GRQ40_14120).
Step 3: 2-Methylmaleate <=> D-erythro-3-Methylmalate. 2-Methylmaleate + H2O <=> D-erythro-3-Methylmalate (R03898, EC 4.2.1.35). Catalysed by 3-isopropylmalate/(R)-2-methylmalate dehydratase large subunit: leuC; 3-isopropylmalate/(R)-2-methylmalate dehydratase small subunit: leuD.
Step 4: D-erythro-3-Methylmalate <=> 2-Oxobutanoate. 2-Oxobutanoate + CO2 + NADH + H+ <=> D-erythro-3-Methylmalate + NAD+ (R00994, EC 1.1.1.85). Catalysed by 3-isopropylmalate dehydrogenase: leuB (GRQ40_14130).

Further reactions
Pyruvate => (S)-2-Acetolactate. (S)-2-Acetolactate + CO2 <=> 2 Pyruvate (R00226, EC 2.2.1.6). Catalysed by acetolactate synthase I/II/III large subunit: ilvB (GRQ40_14150); acetolactate synthase I/III small subunit: ilvN (GRQ40_14145).
Itaconate <=> Itaconyl-CoA. ATP + Itaconate + CoA <=> ADP + Orthophosphate + Itaconyl-CoA (R02404, EC 6.2.1.5). Catalysed by succinyl-CoA synthetase alpha subunit: sucD (GRQ40_06615); succinyl-CoA synthetase beta subunit: sucC (GRQ40_06610).
